L-isoleucine biosynthesis in Christiangramia echinicola

Class: Amino-acid biosynthesis. Proteins placed by automatic annotation (unreviewed entries).

Sub-pathway: 2-oxobutanoate from L-threonine
Step 1 of 1: threonine ammonia-lyase (EC 4.3.1.19). Genes: ilvA (SAMN04488552_2498, A0A1H1QFT0)
  L-threonine = 2-oxobutanoate + NH4(+) [RHEA:22108]

Sub-pathway: L-isoleucine from 2-oxobutanoate
Step 1 of 4: acetolactate synthase (EC 2.2.1.6). Genes: SAMN04488552_2495 (A0A1H1QFC3), SAMN04488552_2496 (A0A1H1QFF9)
  2 pyruvate + H(+) = (2S)-2-acetolactate + CO2 [RHEA:25249]
Step 2 of 4: ketol-acid reductoisomerase (NADP(+)) (EC 1.1.1.86); ketol-acid reductoisomerase [NAD(P)(+)] (EC 1.1.1.383). Genes: ilvC (SAMN04488552_2497, A0A1H1QFW3)
  (2R)-2,3-dihydroxy-3-methylbutanoate + NADP(+) = (2S)-2-acetolactate + NADPH + H(+) [RHEA:22068]
  (2R,3R)-2,3-dihydroxy-3-methylpentanoate + NADP(+) = (S)-2-ethyl-2-hydroxy-3-oxobutanoate + NADPH + H(+) [RHEA:13493]
Step 3 of 4: dihydroxy-acid dehydratase (EC 4.2.1.9). Genes: ilvD (SAMN04488552_2494, A0A1H1QFX7)
  (2R)-2,3-dihydroxy-3-methylbutanoate = 3-methyl-2-oxobutanoate + H2O [RHEA:24809]
  (2R,3R)-2,3-dihydroxy-3-methylpentanoate = (S)-3-methyl-2-oxopentanoate + H2O [RHEA:27694]
Step 4 of 4: branched-chain-amino-acid transaminase (EC 2.6.1.42). Genes: SAMN04488552_0603 (A0A1H1L7M9)
  L-isoleucine + 2-oxoglutarate = (S)-3-methyl-2-oxopentanoate + L-glutamate [RHEA:24801]
  L-leucine + 2-oxoglutarate = 4-methyl-2-oxopentanoate + L-glutamate [RHEA:18321]
  L-valine + 2-oxoglutarate = 3-methyl-2-oxobutanoate + L-glutamate [RHEA:24813]
